# Ighv1-72
Organism: Mus musculus (translated from human by orthology)
Identifier: P06328
Protein name: Ig heavy chain V region 1-72

Regulation collected from pathway and interaction resources:
Arid3a (AT-rich interactive domain-containing protein 3A) acts on Ighv1-72 [SPIKE; PMID 12193717]
Foxp3 (Forkhead box protein P3) regulates transcription of Ighv1-72 [HTRIdb; PMID 20554955]
Transcription factors without a cited paper, each regulates transcription of Ighv1-72: Arid3a [TFe, DoRothEA confidence A]